Organism: Sisymbrium irio
Source: PlantRegMap
Method: promoter scan with the factor's binding motif, no further support

Genes with the motif in their promoter (1400):
676695156, 676695210, 676695212, 676695214, 676695262, 676695332, 676695376, 676695380, 676695416, 676695424, 676695488, 676695538, 676695576, 676695578, 676695654, 676695664, 676695666, 676695692, 676695698, 676695728, 676695754, 676695798, 676695806, 676695850, 676695852,
676695886, 676695960, 676695966, 676695968, 676696034, 676696046, 676696052, 676696144, 676696248, 676696270, 676696292, 676696302, 676696312, 676696358, 676696448, 676696484, 676696488, 676696520, 676696570, 676696576, 676696632, 676696680, 676696682, 676696698, 676696746,
676696820, 676696824, 676696862, 676696962, 676697032, 676697068, 676697124, 676697194, 676697272, 676697284, 676697478, 676697518, 676697534, 676697540, 676697622, 676697834, 676697890, 676697934, 676697946, 676697994, 676698076, 676698104, 676698198, 676698224, 676698234,
676698258, 676698350, 676698476, 676698508, 676698602, 676698750, 676698792, 676698982, 676699060, 676699114, 676699122, 676699158, 676699224, 676699276, 676699300, 676699304, 676699374, 676699430, 676699580, 676699652, 676699796, 676699820, 676699836, 676699934, 676699978,
676700034, 676700180, 676700202, 676700240, 676700294, 676700312, 676700360, 676700370, 676700466, 676700470, 676700478, 676700498, 676700500, 676700522, 676700594, 676700640, 676700770, 676700780, 676700850, 676700890, 676700964, 676700968, 676701130, 676701144, 676701150,
676701198, 676701406, 676701448, 676701494, 676701610, 676701620, 676701706, 676701752, 676701766, 676701920, 676702032, 676702108, 676702176, 676702210, 676702252, 676702326, 676702344, 676702390, 676702440, 676702456, 676702488, 676702584, 676702676, 676702694, 676702764,
676702814, 676702884, 676703012, 676703044, 676703210, 676703212, 676703252, 676703336, 676703344, 676703490, 676703654, 676703678, 676703710, 676703740, 676703762, 676703822, 676704040, 676704100, 676704124, 676704250, 676704266, 676704342, 676704384, 676704386, 676704472,
676704516, 676704540, 676704588, 676704602, 676704718, 676704824, 676704836, 676704850, 676704868, 676705060, 676705112, 676705154, 676705202, 676705212, 676705258, 676705324, 676705422, 676705430, 676705572, 676705616, 676705618, 676705666, 676705760, 676705814, 676705816,
676705890, 676705898, 676705916, 676705928, 676706036, 676706070, 676706148, 676706162, 676706244, 676706258, 676706318, 676706332, 676706336, 676706370, 676706398, 676706450, 676706480, 676706568, 676706580, 676706726, 676706770, 676706890, 676706984, 676707014, 676707050,
676707116, 676707118, 676707262, 676707362, 676707398, 676707404, 676707482, 676707508, 676707536, 676707580, 676707630, 676707642, 676707668, 676707674, 676707700, 676707710, 676707726, 676707734, 676707752, 676707800, 676707822, 676707946, 676707966, 676708006, 676708076,
676708152, 676708172, 676708380, 676708448, 676708520, 676708556, 676708710, 676709124, 676709270, 676709322, 676709324, 676709390, 676709430, 676709442, 676709536, 676709560, 676709576, 676709590, 676709706, 676709764, 676709874, 676710124, 676710126, 676710154, 676710158,
676710170, 676710214, 676710258, 676710264, 676710312, 676710324, 676710344, 676710758, 676710812, 676710836, 676710912, 676711026, 676711110, 676711344, 676711480, 676711560, 676711570, 676711614, 676711640, 676711682, 676711698, 676711744, 676711866, 676711870, 676712018,
676712032, 676712056, 676712164, 676712320, 676712518, 676712524, 676712526, 676712584, 676712626, 676712646, 676712650, 676712680, 676712752, 676712776, 676712790, 676713226, 676713436, 676713490, 676713512, 676713534, 676713738, 676713868, 676713926, 676713948, 676714006,
676714012, 676714178, 676714222, 676714392, 676714484, 676714772, 676714876, 676714952, 676715088, 676715114, 676715230, 676715236, 676715240, 676715282, 676715486, 676715516, 676715556, 676715606, 676715608, 676715610, 676715714, 676715752, 676715812, 676716032, 676716050,
676716102, 676716250, 676716294, 676716442, 676716634, 676716638, 676716832, 676716954, 676717102, 676717474, 676717534, 676717570, 676717626, 676717658, 676717704, 676717804, 676717840, 676717910, 676717928, 676718052, 676718294, 676718366, 676718368, 676718372, 676718382,
676718436, 676718684, 676718744, 676718830, 676718832, 676718870, 676718912, 676718950, 676718988, 676719130, 676719224, 676719340, 676719350, 676719390, 676719482, 676719638, 676719740, 676719770, 676719848, 676719914, 676719980, 676719986, 676720130, 676720168, 676720238,
676720308, 676720374, 676720418, 676720446, 676720464, 676720522, 676720894, 676720992, 676721202, 676721430, 676721492, 676721502, 676721518, 676721520, 676721524, 676721562, 676721692, 676721762, 676721940, 676722072, 676722124, 676722300, 676722702, 676722712, 676722780,
676722840, 676722884, 676722946, 676722976, 676722984, 676723066, 676723122, 676723242, 676723396, 676723422, 676723590, 676723592, 676723730, 676723732, 676723804, 676723936, 676724028, 676724044, 676724064, 676724178, 676724250, 676724252, 676724298, 676724304, 676724406,
676724436, 676724522, 676724534, 676724578, 676724612, 676724958, 676724984, 676724996, 676725104, 676725202, 676725228, 676725342, 676725526, 676725578, 676725580, 676725626, 676725650, 676725754, 676725790, 676725816, 676725880, 676725910, 676725938, 676726014, 676726048,
676726078, 676726248, 676726354, 676726370, 676726442, 676726650, 676726704, 676726772, 676727070, 676727142, 676727204, 676727218, 676727336, 676727420, 676727454, 676727512, 676727550, 676727606, 676727828, 676727908, 676727954, 676727956, 676728052, 676728082, 676728218,
676728220, 676728240, 676728296, 676728396, 676728402, 676728500, 676728542, 676728764, 676728850, 676728916, 676729110, 676729164, 676729218, 676729292, 676729360, 676729560, 676729582, 676729720, 676729784, 676729824, 676729956, 676729984, 676729998, 676730006, 676730008,
676730048, 676730174, 676730254, 676730342, 676730374, 676730586, 676730774, 676730944, 676731012, 676731038, 676731268, 676731284, 676731474, 676731578, 676731674, 676731880, 676731882, 676731896, 676731900, 676731958, 676731982, 676731992, 676731996, 676732058, 676732100,
676732168, 676732284, 676732400, 676732492, 676732496, 676732600, 676732628, 676732660, 676732664, 676732808, 676732812, 676733016, 676733062, 676733066, 676733184, 676733438, 676733452, 676733590, 676733776, 676733790, 676733806, 676733808, 676734090, 676734248, 676734282,
676734284, 676734426, 676734450, 676734452, 676734496, 676734608, 676734624, 676734630, 676734662, 676734752, 676734864, 676734916, 676734998, 676735024, 676735038, 676735050, 676735080, 676735194, 676735300, 676735380, 676735454, 676735640, 676735848, 676735866, 676735912,
676736002, 676736044, 676736060, 676736102, 676736600, 676736874, 676736890, 676736990, 676737100, 676737114, 676737208, 676737280, 676737308, 676737310, 676737316, 676737352, 676737438, 676737504, 676737574, 676737842, 676737984, 676738020, 676738134, 676738372, 676738418,
676738512, 676738628, 676738638, 676738834, 676738836, 676738850, 676738922, 676739042, 676739112, 676739248, 676739508, 676739608, 676739624, 676739740, 676739830, 676739930, 676740024, 676740032, 676740042, 676740066, 676740082, 676740094, 676740182, 676740212, 676740226,
676740616, 676740624, 676740630, 676740726, 676740840, 676740892, 676740906, 676741204, 676741358, 676741374, 676741424, 676741550, 676741600, 676741650, 676741660, 676741892, 676741964, 676742290, 676742400, 676742464, 676742486, 676742514, 676742520, 676742526, 676742528,
676742576, 676742608, 676742644, 676742674, 676743050, 676743080, 676743102, 676743300, 676743332, 676743344, 676743396, 676743488, 676743524, 676743582, 676743706, 676743752, 676743828, 676743890, 676743914, 676743980, 676743992, 676744056, 676744264, 676744312, 676744378,
676744494, 676744516, 676744946, 676744968, 676744994, 676745002, 676745208, 676745224, 676745244, 676745266, 676745272, 676745278, 676745546, 676745670, 676745672, 676745702, 676745856, 676745904, 676746116, 676746120, 676746204, 676746224, 676746284, 676746652, 676746724,
676746740, 676746908, 676746944, 676747060, 676747062, 676747066, 676747132, 676747162, 676747240, 676747282, 676747388, 676747494, 676747630, 676747636, 676747646, 676747662, 676747740, 676747808, 676747810, 676747862, 676747924, 676748054, 676748130, 676748178, 676748182,
676748258, 676748282, 676748464, 676748468, 676748492, 676748504, 676748524, 676748658, 676748722, 676748798, 676748806, 676748898, 676748986, 676749014, 676749066, 676749068, 676749074, 676749110, 676749212, 676749226, 676749248, 676749296, 676749298, 676749302, 676749362,
676749388, 676749416, 676749448, 676749450, 676749462, 676749572, 676749630, 676749642, 676749658, 676749742, 676749958, 676750070, 676750130, 676750348, 676750366, 676750466, 676750588, 676750874, 676750876, 676750896, 676750996, 676751180, 676751226, 676751698, 676751928,
676751978, 676752176, 676752248, 676752372, 676752430, 676752462, 676752484, 676752764, 676752782, 676752858, 676753040, 676753064, 676753132, 676753188, 676753254, 676753288, 676753330, 676753436, 676753456, 676753458, 676753844, 676753926, 676753976, 676754152, 676754462,
676754618, 676754636, 676754718, 676754726, 676754788, 676754832, 676754852, 676754890, 676754912, 676755004, 676755036, 676755428, 676755440, 676755652, 676755654, 676755726, 676755842, 676755844, 676755846, 676755896, 676756092, 676756194, 676756230, 676756324, 676756430,
676756460, 676756484, 676756590, 676756644, 676756668, 676756754, 676756928, 676756930, 676756944, 676756974, 676756976, 676757002, 676757152, 676757192, 676757206, 676757234, 676757348, 676757350, 676757380, 676757454, 676757464, 676757488, 676757492, 676757566, 676757620,
676757652, 676757786, 676757794, 676757846, 676757876, 676757886, 676757936, 676757946, 676758228, 676758254, 676758334, 676758612, 676758708, 676758790, 676758986, 676759004, 676759062, 676759094, 676759160, 676759456, 676759462, 676759630, 676759936, 676760058, 676760172,
676760180, 676760230, 676760270, 676760290, 676760398, 676760444, 676760476, 676760504, 676760508, 676760550, 676760588, 676760604, 676760682, 676760710, 676760794, 676760850, 676760898, 676760964, 676761140, 676761284, 676761324, 676761376, 676761384, 676761478, 676761494,
676761544, 676761622, 676761926, 676762042, 676762064, 676762104, 676762132, 676762146, 676762162, 676762364, 676762366, 676762544, 676762726, 676762760, 676762790, 676762796, 676762870, 676762908, 676763004, 676763006, 676763018, 676763146, 676763276, 676763290, 676763320,
676763510, 676763526, 676763686, 676763832, 676763834, 676764048, 676764114, 676764154, 676764198, 676764200, 676764238, 676764474, 676764476, 676764672, 676764958, 676765082, 676765106, 676765108, 676765270, 676765290, 676765294, 676765306, 676765356, 676765396, 676765488,
676765566, 676765568, 676765616, 676765662, 676765784, 676765854, 676765858, 676765888, 676766050, 676766070, 676766072, 676766160, 676766352, 676766386, 676766520, 676766522, 676766586, 676766600, 676766650, 676766724, 676766750, 676766772, 676766952, 676766962, 676767046,
676767142, 676767154, 676767160, 676767268, 676767314, 676767378, 676767380, 676767406, 676767496, 676767498, 676767624, 676767626, 676767632, 676767704, 676767772, 676767792, 676767806, 676767896, 676767948, 676768006, 676768078, 676768154, 676768486, 676768550, 676768586,
676768622, 676768682, 676768732, 676768850, 676768974, 676769080, 676769192, 676769258, 676769396, 676769472, 676769604, 676769606, 676769608, 676769632, 676769676, 676769690, 676769818, 676769820, 676769970, 676770112, 676770218, 676770236, 676770274, 676770288, 676770404,
676770448, 676770466, 676770512, 676770522, 676770538, 676770668, 676770686, 676770802, 676770838, 676770874, 676770918, 676771018, 676771096, 676771260, 676771536, 676771588, 676771664, 676771690, 676771702, 676771724, 676771740, 676771770, 676771838, 676771850, 676771960,
676772052, 676772158, 676772176, 676772184, 676772288, 676772366, 676772458, 676772488, 676772500, 676772562, 676772564, 676772582, 676772584, 676772640, 676772810, 676772830, 676772874, 676772964, 676773084, 676773300, 676773338, 676773544, 676773618, 676773632, 676773730,
676773770, 676773824, 676774022, 676774108, 676774208, 676774232, 676774334, 676774478, 676774500, 676774506, 676774520, 676774574, 676774672, 676774866, 676774942, 676775044, 676775054, 676775214, 676775366, 676775400, 676775416, 676775504, 676775596, 676775790, 676775984,
676775994, 676776032, 676776066, 676776098, 676776110, 676776244, 676776286, 676776404, 676776490, 676776498, 676776528, 676776684, 676776818, 676776872, 676776878, 676776920, 676777006, 676777050, 676777054, 676777310, 676777486, 676777558, 676777568, 676777586, 676777626,
676777660, 676777708, 676777806, 676777828, 676777846, 676777896, 676778026, 676778094, 676778150, 676778172, 676778198, 676778214, 676778240, 676778258, 676778294, 676778312, 676778328, 676778376, 676778418, 676778480, 676778620, 676778640, 676778662, 676778708, 676778736,
676778758, 676778760, 676778822, 676779036, 676779090, 676779124, 676779194, 676779454, 676779456, 676779594, 676779642, 676779664, 676779680, 676779818, 676779848, 676780158, 676780358, 676780382, 676780474, 676780518, 676780542, 676780680, 676780710, 676780832, 676780958,
676780982, 676781020, 676781024, 676781026, 676781290, 676781328, 676781336, 676781342, 676781526, 676781774, 676782108, 676782178, 676782180, 676782186, 676782206, 676782244, 676782264, 676782314, 676782390, 676782436, 676782440, 676782488, 676782612, 676782648, 676782656,
676782858, 676782918, 676782970, 676783142, 676783158, 676783190, 676783220, 676783316, 676783340, 676783342, 676783500, 676783724, 676783728, 676784020, 676784042, 676784068, 676784170, 676784248, 676784272, 676784274, 676784390, 676784408, 676784470, 676784552, 676784556,
676784658, 676784670, 676784674, 676784768, 676784862, 676784882, 676784900, 676784928, 676785152, 676785160, 676785194, 676785200, 676785344, 676785346, 676785482, 676785528, 676785578, 676785584, 676785650, 676785682, 676785780, 676785798, 676785852, 676785862, 676785916,
676785952, 676786022, 676786056, 676786086, 676786112, 676786168, 676786298, 676786300, 676786336, 676786434, 676786534, 676786558, 676786570, 676786586, 676786732, 676786860, 676786958, 676787114, 676787400, 676787490, 676787540, 676787614, 676787684, 676787722, 676787756,
676787768, 676787800, 676787806, 676787902, 676788142, 676788202, 676788248, 676788252, 676788284, 676788330, 676788348, 676788366, 676788386, 676788452, 676788468, 676788548, 676788690, 676788750, 676788766, 676789070, 676789172, 676789332, 676789366, 676789402, 676789608,
676789688, 676789706, 676789816, 676789838, 676789920, 676789950, 676789952, 676790036, 676790084, 676790176, 676790292, 676790300, 676790312, 676790336, 676790544, 676790570, 676790708, 676790738, 676790742, 676790808, 676790810, 676790886, 676791232, 676791234, 676791296,
676791298, 676791354, 676791552, 676791558, 676791568, 676791574, 676791662, 676791682, 676791838, 676791856, 676791866, 676791896, 676792114, 676792172, 676792372, 676792508, 676792784, 676793132, 676793246, 676793328, 676793336, 676793562, 676793620, 676793652, 676793662,
676793704, 676793706, 676793708, 676793716, 676793908, 676793910, 676793986, 676793996, 676794118, 676794126, 676794264, 676794330, 676794332, 676794356, 676794488, 676794490, 676794534, 676794546, 676794650, 676794682, 676794812, 676794826, 676794908, 676794938, 676795044

Regulon: 676751828 targets
